7,8-dihydroneopterin triphosphate biosynthesis in Ploceus nigricollis

Class: Cofactor biosynthesis. Proteins placed by automatic annotation (unreviewed entries).

Sub-pathway: 7,8-dihydroneopterin triphosphate from GTP
Step 1 of 1: GTP cyclohydrolase I (EC 3.5.4.16). Genes: Gch1 (PLONIG_R12567, A0A7L0Y7Y4)
  GTP + H2O = 7,8-dihydroneopterin 3'-triphosphate + formate + H(+) [RHEA:17473]
